Organism: Shuttleworthella satelles DSM 14600. Proteins placed by automatic annotation (unreviewed entries).

Sub-pathway: prephenate from chorismate
Step 1 of 1: chorismate mutase (EC 5.4.99.5); prephenate dehydratase (EC 4.2.1.51). Genes: GCWU000342_01289 (C4GBI6)
  chorismate = prephenate [RHEA:13897]
  prephenate + H(+) = 3-phenylpyruvate + CO2 + H2O [RHEA:21648]

Pathway: prephenate biosynthesis (metabolic intermediate biosynthesis) in Shuttleworthella satelles DSM 14600.
